N-acetylneuraminate degradation in Winslowiella iniecta

Class: Amino-sugar metabolism. Proteins placed by automatic annotation (unreviewed entries).

Sub-pathway: D-fructose 6-phosphate from N-acetylneuraminate
Step 5 of 5: glucosamine-6-phosphate deaminase (EC 3.5.99.6). Genes: nagB (NG42_12855, A0A0L7T1Y7)
  alpha-D-glucosamine 6-phosphate + H2O = beta-D-fructose 6-phosphate + NH4(+) [RHEA:12172]
